Tetrahydrofolate biosynthesis in Thermotoga petrophila RKU-10

Class: Cofactor biosynthesis. Proteins placed by automatic annotation (unreviewed entries).

Other members. Genes: Tnap_0672 (D2C732)
